Organism: Salix purpurea
Source: PlantRegMap
Method: promoter motif matches that lie in conserved elements or pass the FunTFBS conservation filter

Targets with a functional binding site (FunTFBS) (24):
SapurV1A.0007s0190, SapurV1A.0021s0990, SapurV1A.0050s0390, SapurV1A.0151s0030, SapurV1A.0163s0240, SapurV1A.0200s0120, SapurV1A.0220s0170, SapurV1A.0269s0130, SapurV1A.0288s0150, SapurV1A.0320s0050, SapurV1A.0368s0210, SapurV1A.0368s0220, SapurV1A.0374s0090, SapurV1A.0374s0100, SapurV1A.0487s0040, SapurV1A.0549s0160, SapurV1A.0699s0050, SapurV1A.0739s0040, SapurV1A.0754s0010, SapurV1A.1022s0100, SapurV1A.1038s0040, SapurV1A.1257s0010, SapurV1A.1493s0010, SapurV1A.1500s0020

Targets with a motif in a conserved element (55):
SapurV1A.0002s0650 SapurV1A.0002s0960 SapurV1A.0003s0880 SapurV1A.0013s0270 SapurV1A.0013s0280 SapurV1A.0014s1240 SapurV1A.0015s0030 SapurV1A.0024s0500 SapurV1A.0029s0240 SapurV1A.0034s0330 SapurV1A.0050s0250 SapurV1A.0070s0180 SapurV1A.0082s0300 SapurV1A.0089s0310 SapurV1A.0093s0230 SapurV1A.0093s0640 SapurV1A.0100s0230 SapurV1A.0153s0570 SapurV1A.0172s0150 SapurV1A.0191s0300 SapurV1A.0197s0080 SapurV1A.0222s0420 SapurV1A.0227s0270 SapurV1A.0256s0070 SapurV1A.0260s0120
SapurV1A.0274s0230 SapurV1A.0292s0010 SapurV1A.0351s0030 SapurV1A.0351s0040 SapurV1A.0380s0080 SapurV1A.0480s0210 SapurV1A.0500s0080 SapurV1A.0645s0180 SapurV1A.0651s0130 SapurV1A.0661s0040 SapurV1A.0704s0040 SapurV1A.0726s0140 SapurV1A.0774s0080 SapurV1A.0925s0090 SapurV1A.1012s0010 SapurV1A.1111s0060 SapurV1A.1165s0130 SapurV1A.1437s0010 SapurV1A.1472s0100 SapurV1A.1671s0080 SapurV1A.1813s0010 SapurV1A.1897s0070 SapurV1A.2234s0030 SapurV1A.2283s0010 SapurV1A.2516s0030
SapurV1A.2567s0040 SapurV1A.2879s0010 SapurV1A.3048s0020 SapurV1A.4100s0010 SapurV1A.4666s0010

Regulon: SapurV1A.1209s0110 targets
